Organism: Rhizobium subbaraonis. Proteins placed by automatic annotation (unreviewed entries).

Sub-pathway: L-histidine from 5-phospho-alpha-D-ribose 1-diphosphate
Step 1 of 9: ATP phosphoribosyltransferase (EC 2.4.2.17). Genes: SAMN05892877_101115 (A0A285U0N2)
  1-(5-phospho-beta-D-ribosyl)-ATP + diphosphate = 5-phospho-alpha-D-ribose 1-diphosphate + ATP [RHEA:18473]
Step 2 of 9: phosphoribosyl-ATP diphosphatase (EC 3.6.1.31). Genes: hisE (SAMN05892877_10418, A0A285U5Q0)
  1-(5-phospho-beta-D-ribosyl)-ATP + H2O = 1-(5-phospho-beta-D-ribosyl)-5'-AMP + diphosphate + H(+) [RHEA:22828]
Step 3 of 9: phosphoribosyl-AMP cyclohydrolase (EC 3.5.4.19); phosphoribosyl-ATP diphosphatase (EC 3.6.1.31). Genes: hisI (SAMN05892877_105315, A0A285UAP7)
  1-(5-phospho-beta-D-ribosyl)-5'-AMP + H2O = 1-(5-phospho-beta-D-ribosyl)-5-[(5-phospho-beta-D-ribosylamino)methylideneamino]imidazole-4-carboxamide [RHEA:20049]
  1-(5-phospho-beta-D-ribosyl)-ATP + H2O = 1-(5-phospho-beta-D-ribosyl)-5'-AMP + diphosphate + H(+) [RHEA:22828]
Step 4 of 9: 1-(5-phosphoribosyl)-5-[(5-phosphoribosylamino)methylideneamino]imidazole-4-carboxamide isomerase (EC 5.3.1.16). Genes: hisA (SAMN05892877_10416, A0A285U6Y1)
  1-(5-phospho-beta-D-ribosyl)-5-[(5-phospho-beta-D-ribosylamino)methylideneamino]imidazole-4-carboxamide = 5-[(5-phospho-1-deoxy-D-ribulos-1-ylimino)methylamino]-1-(5-phospho-beta-D-ribosyl)imidazole-4-carboxamide [RHEA:15469]
Step 5 of 9: imidazole glycerol-phosphate synthase (EC 4.3.2.10). Genes: hisF (SAMN05892877_10417, A0A285U5D3)
  5-[(5-phospho-1-deoxy-D-ribulos-1-ylimino)methylamino]-1-(5-phospho-beta-D-ribosyl)imidazole-4-carboxamide + L-glutamine = D-erythro-1-(imidazol-4-yl)glycerol 3-phosphate + 5-amino-1-(5-phospho-beta-D-ribosyl)imidazole-4-carboxamide + L-glutamate + H(+) [RHEA:24793]
Step 5 of 9: imidazole glycerol-phosphate synthase (EC 4.3.2.10); glutaminase (EC 3.5.1.2). Genes: hisH (SAMN05892877_10415, A0A285U9D8)
  5-[(5-phospho-1-deoxy-D-ribulos-1-ylimino)methylamino]-1-(5-phospho-beta-D-ribosyl)imidazole-4-carboxamide + L-glutamine = D-erythro-1-(imidazol-4-yl)glycerol 3-phosphate + 5-amino-1-(5-phospho-beta-D-ribosyl)imidazole-4-carboxamide + L-glutamate + H(+) [RHEA:24793]
  L-glutamine + H2O = L-glutamate + NH4(+) [RHEA:15889]
Step 6 of 9: imidazoleglycerol-phosphate dehydratase (EC 4.2.1.19). Genes: hisB (SAMN05892877_10413, A0A285U608)
  D-erythro-1-(imidazol-4-yl)glycerol 3-phosphate = 3-(imidazol-4-yl)-2-oxopropyl phosphate + H2O [RHEA:11040]
Step 7 of 9: histidinol-phosphate transaminase (EC 2.6.1.9). Genes: hisC (SAMN05892877_102265, A0A285U205), hisC (SAMN05892877_104319, A0A285U805)
  L-histidinol phosphate + 2-oxoglutarate = 3-(imidazol-4-yl)-2-oxopropyl phosphate + L-glutamate [RHEA:23744]
Step 8 of 9: histidinol-phosphatase (EC 3.1.3.15). Genes: SAMN05892877_103254 (A0A285U5B7)
  L-histidinol phosphate + H2O = L-histidinol + phosphate [RHEA:14465]
Step 9 of 9: histidinol dehydrogenase (EC 1.1.1.23). Genes: hisD (SAMN05892877_11511, A0A285UU35)
  L-histidinol + 2 NAD(+) + H2O = L-histidine + 2 NADH + 3 H(+) [RHEA:20641]

Not placed at a step:
Other members. Genes: hisZ (SAMN05892877_101114, A0A285U381)

Pathway: L-histidine biosynthesis (amino-acid biosynthesis) in Rhizobium subbaraonis.
